A KEGG organism pathway
Organism: Eremothecium cymbalariae (Eukaryotes > Fungi > Ascomycetes > Saccharomycetes)
The steps and any description are KEGG's general ones. This genome's genes are matched to them by orthology.
Only part of this genome's gene assignments is listed here.

Reactions
2-Aminoethylphosphonate => CMP-2-aminoethylphosphonate. CTP + 2-Aminoethylphosphonate <=> Diphosphate + CMP-2-aminoethylphosphonate (R04247, EC 2.7.7.14). Catalysed by ethanolamine-phosphate cytidylyltransferase: Ecym_1448.
N-Trimethyl-2-aminoethylphosphonate => CMP-N-trimethyl-2-aminoethylphosphonate. CTP + N-Trimethyl-2-aminoethylphosphonate <=> Diphosphate + CMP-N-trimethyl-2-aminoethylphosphonate (R02590, EC 2.7.7.15). Catalysed by choline-phosphate cytidylyltransferase: Ecym_7375.
CMP-N-trimethyl-2-aminoethylphosphonate => Diacylglyceryl-N-trimethyl-2-aminoethylphosphonate. CMP-N-trimethyl-2-aminoethylphosphonate + 1,2-Diacyl-sn-glycerol <=> CMP + Diacylglyceryl-N-trimethyl-2-aminoethylphosphonate (R04922, EC 2.7.8.2). Catalysed by diacylglycerol cholinephosphotransferase: Ecym_8190.

This pathway is Phosphonate and phosphinate metabolism - Eremothecium cymbalariae.
KEGG pathway erc00440
Class: Metabolism > Metabolism of other amino acids
